Protein lipoylation via endogenous pathway in Confluentibacter flavum

Class: Protein modification. Proteins placed by automatic annotation (unreviewed entries).

Sub-pathway: protein N(6)-(lipoyl)lysine from octanoyl-[acyl-carrier-protein]
Step 1 of 2: lipoyl(octanoyl) transferase (EC 2.3.1.181). Genes: lipB (CSW08_09320, A0A2N3HJQ8)
  octanoyl-[ACP] + L-lysyl-[protein] = N(6)-octanoyl-L-lysyl-[protein] + holo-[ACP] + H(+) [RHEA:17665]
Step 2 of 2: lipoyl synthase (EC 2.8.1.8). Genes: lipA (CSW08_16090, A0A2N3HG31)
  [[Fe-S] cluster scaffold protein carrying a second [4Fe-4S](2+) cluster] + N(6)-octanoyl-L-lysyl-[protein] + 2 oxidized [2Fe-2S]-[ferredoxin] + 2 S-adenosyl-L-methionine + 4 H(+) = [[Fe-S] cluster scaffold protein] + N(6)-[(R)-dihydrolipoyl]-L-lysyl-[protein] + 4 Fe(3+) + 2 hydrogen sulfide + 2 5'-deoxyadenosine + 2 L-methionine + 2 reduced [2Fe-2S]-[ferredoxin] [RHEA:16585]
